# External stimuli response > pathogen > pattern-triggered immunity (PTI) network > fungal elicitor response > CERK1-LYK5 chitin receptor complex > component CERK1

Organism: Oryza sativa ssp. indica
Source: MapMan bin assignment (PLAZA 5.0)

Genes assigned to this bin (2):
- OsR498G0917786500.01
- OsR498G0816542500.01

Identifier: 26.9.1.2.1.2
Parent bin: External stimuli response > pathogen > pattern-triggered immunity (PTI) network > fungal elicitor response > CERK1-LYK5 chitin receptor complex
